Organism: Arabidopsis halleri
Source: AhalleriCyc enzyme list, placed on PMN pathways by enzyme name (computationally predicted pathway/genome database)

Reactions in order:
1. S-adenosyl-L-methionine + 5-amino-1-(5-phospho-β-D-ribosyl)imidazole => 4-amino-2-methyl-5-(phosphooxymethyl)pyrimidine + 5'-deoxyadenosine + L-methionine + formate + carbon monoxide + 3 H+ (EC 4.1.99.17)
   enzyme: phosphomethylpyrimidine synthase, encoded by Ah4G14320
2. 4-amino-2-methyl-5-(phosphooxymethyl)pyrimidine + ATP => 4-amino-2-methyl-5-(diphosphooxymethyl)pyrimidine + ADP (EC 2.7.4.7)
   enzyme: phosphomethylpyrimidine kinase, encoded by Ah1G26900

Genes (2): Ah4G14320, Ah1G26900

Pathway name: 4-amino-2-methyl-5-diphosphomethylpyrimidine biosynthesis

Identifier: PWY-6890
Synonyms: HMP-PP biosynthesis
Pathway class: 4-amino-2-methyl-5-diphosphomethylpyrimidine biosynthesis
Part of: superpathway of thiamine diphosphate biosynthesis III (eukaryotes)
Linked pathways: 5-amino-1-(5-phospho-β-D-ribosyl)imidazole -> 5-Aminoimidazole Ribonucleotide Biosynthesis; 4-amino-2-methyl-5-(diphosphooxymethyl)pyrimidine -> thiamine diphosphate biosynthesis I (E. coli); 5-amino-1-(5-phospho-β-D-ribosyl)imidazole -> 5-aminoimidazole ribonucleotide biosynthesis I -> 5-aminoimidazole ribonucleotide biosynthesis II; 4-amino-2-methyl-5-(diphosphooxymethyl)pyrimidine -> thiamine diphosphate biosynthesis I (E. coli)
Evidence in the reference record: experimental

Summary (from the reference record of this pathway):
General Background Thiamin diphosphate, also known as vitamin B1, is known to play a fundamental role in energy metabolism. It is an essential cofactor for a variety of enzymes such as transketolase, pyruvate dehydrogenase, pyruvate decarboxylase, and α-ketoglutarate dehydrogenase [PMID 15326535]. Its discovery followed from the original early research on the anti-beriberi factor found in rice bran. Beriberi, a neurological disease, was particularly prevalent in Asia, where the refining of rice resulted in the removal of the thiamin-containing husk. Thiamin is synthesized de novo by microorganisms, plants and some lower eukaryotes (e.g. Plasmodium), but not by higher eukaryotes, which must obtain it through their diet. Thiamin biosynthesis is composed of the separate formation of the pyrimidine and thiazole moieties, which are subsequently coupled to form thiamine phosphate (see for example thiamine diphosphate biosynthesis II (Bacillus)). About This Pathway This pathway describes the synthesis of the pyrimidine moiety of thiamin. Starting with 5-amino-1-(5-phospho-β-D-ribosyl)imidazole, an intermdiate in purine biosynthesis, two enzymatic steps, catalyzed by ThiC and ThiD, produce 4-amino-2-methyl-5-(diphosphomethyl)pyrimidine. The first reaction is one of the most complicated rearrangement reactions known. The ThiC enzyme belongs to the radical SAM family, all members of which utilize S-adenosyl-L-methionine (SAM) to generate an 5'-deoxyadenosyl radical that in turn serves as an oxidant for a wide variety of enzymatic reactions [PMID 18953358]. The first stage of catalysis is the reduction of SAM to produce L-methionine and a 5-deoxyadenosyl radical, which is generated at the active site. The radical reacts directly with the substrate to catalyze a complex rearrangement reaction that includes two iterative hydrogen atom abstractions (which necessitates the regeneration of the radical following the first abstraction). C1' and C3' of the substrate, which are not inorporated into the product, are converted to formate and carbon monoxide, respectively [PMID 20886485]. The second enzyme, ThiD, is a simple kinase. It is a bifunctional enzyme, and can also phosphorylate 4-amino-2-methyl-5-pyrimidinemethanol, as a part of a thiamin salvage pathway (see thiamine salvage II) [PMID 14973012].
